Organism: Brachypodium distachyon
Source: BrachypodiumCyc table of 20230103 (computationally predicted pathway/genome database)

Steps:
1. S-adenosyl-L-methionine + O-phosphoethanolamine => H+ + S-adenosyl-L-homocysteine + N-methylethanolamine phosphate (EC 2.1.1.103)
   enzyme: phosphoethanolamine N-methyltransferase, encoded by Bradi2g17680, Bradi2g27070, Bradi2g47290, Bradi3g28770
2. H+ + N-methylethanolamine phosphate + CTP => CDP-N-methylethanolamine + diphosphate (EC 2.7.7.57)
   no enzyme is linked to this step in the database
3. CDP-N-methylethanolamine + a 1,2-diacyl-sn-glycerol => a phosphatidyl-N-methylethanolamine + CMP + H+ (EC 2.7.8)
   no enzyme is linked to this step in the database
4. S-adenosyl-L-methionine + a phosphatidyl-N-methylethanolamine => a phosphatidyl-N-dimethylethanolamine + H+ + S-adenosyl-L-homocysteine (EC 2.1.1.71)
   enzyme: phosphatidyl-N-methylethanolamine N-methyltransferase, encoded by Bradi3g48550
5. S-adenosyl-L-methionine + a phosphatidyl-N-dimethylethanolamine => a phosphatidylcholine + S-adenosyl-L-homocysteine + H+ (EC 2.1.1.71)
   no enzyme is linked to this step in the database

Genes (5): Bradi2g17680, Bradi2g27070, Bradi2g47290, Bradi3g28770, Bradi3g48550

This is the pathway phosphatidylcholine biosynthesis III

Identifier: PWY4FS-3
Pathway class: Phosphatidylcholine Biosynthesis
Evidence in the reference record: experimental
References: PMID 16666464, 16666397, 7998981

Summary (from the reference record of this pathway):
Phosphatidylcholine is one of the major constituents of membrane phospholipids (see superpathway of phospholipid biosynthesis II (plants)). The phosphatidylcholine biosynthetic pathways vary among different organisms. There are at least four alternative routes have been reported in plants. Two additional routes were reported in animals[PMID 438165] and bacteria[PMID 10858449]. 1) The Kennedy pathway (phosphatidylcholine biosynthesis I) depends on choline kinase and on the availability of choline. 2) The second pathway (phosphatidylcholine biosynthesis II) depends on three consecutive N-methylation steps that are carried out on phospho-bases, phosphoethanolamine, phospho-N-methylethanolamine, and phospho-N-dimethylethanolamine. 3) The third pathway (depicted here) depends on an initial N-methylation with phospho-base phosphoethanolamine, and followed by two downstream N-methylations on phosphatidyl-bases, phosphatidyl-N-methylethanolamine and phosphatidyl-N-dimethylethanolamine. In plants, phosphatidyl-N-methylethanolamine is believed to be derived from CDP-methylethanolamine, whereas in animals, it is a direct methylation product from phosphatidylethanolamine[PMID 438165]. 4) The forth pathway (phosphatidylcholine biosynthesis IV) depends on two N-methylations with phospho-base phosphoethanolamine and phospho-N-methylethanolamine, followed by a downstream N-methylation on phosphatidyl-base phosphatidyl-N-dimethylethanolamine. Radio tracer experiments with crude cell extracts suggested such a pathway in soybean and carrot [PMID 16666464].
